Ubiquinone biosynthesis in Legionella shakespearei DSM 23087

Class: Cofactor biosynthesis. Proteins placed by automatic annotation (unreviewed entries).

Member: 4-hydroxybenzoate polyprenyltransferase (EC 2.5.1.39). Genes: ubiA (Lsha_1617, A0A0W0YUH7)
  all-trans-octaprenyl diphosphate + 4-hydroxybenzoate = 4-hydroxy-3-(all-trans-octaprenyl)benzoate + diphosphate [RHEA:27782]
Member: 2-methoxy-6-polyprenyl-1,4-benzoquinol methylase (EC 2.1.1.201); demethylmenaquinone methyltransferase (EC 2.1.1.163). Genes: ubiE (Lsha_2423, A0A0W0YLW4)
  a 2-methoxy-6-(all-trans-polyprenyl)benzene-1,4-diol + S-adenosyl-L-methionine = a 5-methoxy-2-methyl-3-(all-trans-polyprenyl)benzene-1,4-diol + S-adenosyl-L-homocysteine + H(+) [RHEA:28286]
  a 2-demethylmenaquinol + S-adenosyl-L-methionine = a menaquinol + S-adenosyl-L-homocysteine + H(+) [RHEA:42640]
Member: 3-demethylubiquinol 3-O-methyltransferase (EC 2.1.1.64); 2-polyprenyl-6-hydroxyphenol methylase (EC 2.1.1.222). Genes: ubiG_2 (Lsha_1545, A0A0W0YVC8)
  a 3-demethylubiquinol + S-adenosyl-L-methionine = a ubiquinol + S-adenosyl-L-homocysteine + H(+) [RHEA:44380]
  a 3-(all-trans-polyprenyl)benzene-1,2-diol + S-adenosyl-L-methionine = a 2-methoxy-6-(all-trans-polyprenyl)phenol + S-adenosyl-L-homocysteine + H(+) [RHEA:31411]
Member: 3-demethoxyubiquinol 3-hydroxylase (EC 1.14.99.60). Genes: coq7 (Lsha_0595, A0A0W0Z4V6)
  a 5-methoxy-2-methyl-3-(all-trans-polyprenyl)benzene-1,4-diol + AH2 + O2 = a 3-demethylubiquinol + A + H2O [RHEA:50908]
Other members. Genes: ubiK (Lsha_2882, A0A0W0YIZ5), ubiB (Lsha_2426, A0A0W0YKZ0), ubiJ (Lsha_2424, A0A0W0YLK6), ubiH_2 (Lsha_2304, A0A0W0YLN5), ubiH_1 (Lsha_2303, A0A0W0YML1)
